Propanoate degradation in Terracoccus luteus

Class: Organic acid metabolism. Proteins placed by automatic annotation (unreviewed entries).

Member: aconitate hydratase (EC 4.2.1.3). Genes: DFJ68_1286 (A0A495Y1L8)
  citrate = D-threo-isocitrate [RHEA:10336]
Member: 3-isopropylmalate dehydratase (EC 4.2.1.33). Genes: leuC (DFJ68_0864, A0A495XSC3)
  (2R,3S)-3-isopropylmalate = (2S)-2-isopropylmalate [RHEA:32287]
